L-methionine biosynthesis via salvage pathway in Desulforamulus putei DSM 12395

Class: Amino-acid biosynthesis. Proteins placed by automatic annotation (unreviewed entries).

Sub-pathway: L-methionine from S-methyl-5-thio-alpha-D-ribose 1-phosphate
Step 1 of 6: S-methyl-5-thioribose-1-phosphate isomerase (EC 5.3.1.23). Genes: mtnA (SAMN02745133_02331, A0A1M5AN37)
  5-(methylsulfanyl)-alpha-D-ribose 1-phosphate = 5-(methylsulfanyl)-D-ribulose 1-phosphate [RHEA:19989]
